# Ribosome - Ottowia oryzae
KEGG pathway otk03010
Organism: Ottowia oryzae (Prokaryotes > Bacteria > Betaproteobacteria > Ottowia)
The steps and any description are KEGG's general ones. This genome's genes are matched to them by orthology.
Class: Genetic Information Processing > Translation

[Genes]
- C6570_06640: 16S ribosomal RNA [K01977]
- C6570_08275: 16S ribosomal RNA [K01977]
- C6570_06655: 23S ribosomal RNA [K01980]
- C6570_08290: 23S ribosomal RNA [K01980]
- rrf (C6570_06660): 5S ribosomal RNA [K01985]
- rrf (C6570_08295): 5S ribosomal RNA [K01985]
- C6570_07885: 30S ribosomal protein S1 [K02945]
- rpsB (C6570_14075): 30S ribosomal protein S2 [K02967]
- C6570_02460: 30S ribosomal protein S3 [K02982]
- C6570_05960: 30S ribosomal protein S4 [K02986]
- C6570_05925: 30S ribosomal protein S5 [K02988]
- C6570_13685: 30S ribosomal protein S6 [K02990]
- C6570_02510: 30S ribosomal protein S7 [K02992]
- C6570_05910: 30S ribosomal protein S8 [K02994]
- C6570_00395: 30S ribosomal protein S9 [K02996]
- C6570_02495: 30S ribosomal protein S10 [K02946]
- C6570_05955: 30S ribosomal protein S11 [K02948]
- C6570_02515: 30S ribosomal protein S12 [K02950]
- C6570_05950: 30S ribosomal protein S13 [K02952]
- C6570_05905: 30S ribosomal protein S14 [K02954]
- C6570_09510: 30S ribosomal protein S15 [K02956]
- C6570_12535: 30S ribosomal protein S16 [K02959]
- C6570_02445: 30S ribosomal protein S17 [K02961]
- rpsR (C6570_13675): 30S ribosomal protein S18 [K02963]
- C6570_02470: 30S ribosomal protein S19 [K02965]
- C6570_12630: 30S ribosomal protein S20 [K02968]
- C6570_09335: 30S ribosomal protein S21 [K02970]
- C6570_01585: 50S ribosomal protein L1 [K02863]
- C6570_02475: 50S ribosomal protein L2 [K02886]
- C6570_02490: 50S ribosomal protein L3 [K02906]
- C6570_02485: 50S ribosomal protein L4 [K02926]
- C6570_05900: 50S ribosomal protein L5 [K02931]
- C6570_05915: 50S ribosomal protein L6 [K02933]
- C6570_13670: 50S ribosomal protein L9 [K02939]
- C6570_01580: 50S ribosomal protein L10 [K02864]
- rplK (C6570_01590): 50S ribosomal protein L11 [K02867]
- C6570_01575: 50S ribosomal protein L7/L12 [K02935]
- C6570_00400: 50S ribosomal protein L13 [K02871]
- C6570_05890: 50S ribosomal protein L14 [K02874]
- C6570_05935: 50S ribosomal protein L15 [K02876]
- C6570_02455: 50S ribosomal protein L16 [K02878]
- rplQ (C6570_05970): 50S ribosomal protein L17 [K02879]
- C6570_05920: 50S ribosomal protein L18 [K02881]
- C6570_07525: 50S ribosomal protein L19 [K02884]
- C6570_08670: 50S ribosomal protein L20 [K02887]
- rplU (C6570_17305): 50S ribosomal protein L21 [K02888]
- C6570_02465: 50S ribosomal protein L22 [K02890]
- C6570_02480: 50S ribosomal protein L23 [K02892]
- C6570_05895: 50S ribosomal protein L24 [K02895]
- C6570_15080: 50S ribosomal protein L25 [K02897]
- C6570_17300: 50S ribosomal protein L27 [K02899]
- C6570_15620: 50S ribosomal protein L28 [K02902]
- C6570_02450: 50S ribosomal protein L29 [K02904]
- C6570_05930: 50S ribosomal protein L30 [K02907]
- rpmE2 (C6570_16380): type B 50S ribosomal protein L31 [K02909]
- C6570_13370: 50S ribosomal protein L32 [K02911]
- rpmG (C6570_15625): 50S ribosomal protein L33 [K02913]
- rpmH (C6570_04485): 50S ribosomal protein L34 [K02914]
- C6570_08665: 50S ribosomal protein L35 [K02916]
- C6570_05945: 50S ribosomal protein L36 [K02919]
